L-arginine degradation via ADI pathway in Buttiauxella warmboldiae

Class: Amino-acid degradation. Proteins placed by automatic annotation (unreviewed entries).

Sub-pathway: carbamoyl phosphate from L-arginine
Step 1 of 2: arginine deiminase (EC 3.5.3.6). Genes: arcA (EHN07_04615, A0A3N5DQF4)
  L-arginine + H2O = L-citrulline + NH4(+) [RHEA:19597]
